L-serine biosynthesis in Sneathiella chungangensis

Class: Amino-acid biosynthesis. Proteins placed by automatic annotation (unreviewed entries).

Sub-pathway: L-serine from 3-phospho-D-glycerate
Step 1 of 3: phosphoglycerate dehydrogenase (EC 1.1.1.95); 2-oxoglutarate reductase (EC 1.1.1.399). Genes: GQF03_07220 (A0A845MFM7)
  (2R)-3-phosphoglycerate + NAD(+) = 3-phosphooxypyruvate + NADH + H(+) [RHEA:12641]
  (R)-2-hydroxyglutarate + NAD(+) = 2-oxoglutarate + NADH + H(+) [RHEA:49612]
Step 2 of 3: phosphoserine transaminase (EC 2.6.1.52). Genes: GQF03_07215 (A0A845MEL2)
  O-phospho-L-serine + 2-oxoglutarate = 3-phosphooxypyruvate + L-glutamate [RHEA:14329]
Step 3 of 3: phosphoserine phosphatase (EC 3.1.3.3). Genes: serB (GQF03_07560, A0A845MEW6)
  O-phospho-L-serine + H2O = L-serine + phosphate [RHEA:21208]
  O-phospho-D-serine + H2O = D-serine + phosphate [RHEA:24873]
